Pathway: One carbon pool by folate - Oxyura jamaicensis (ruddy duck)
KEGG pathway oja00670
Organism: Oxyura jamaicensis (ruddy duck) (Eukaryotes > Animals > Birds > Anseriformes)
Projected from a reference pathway through KEGG orthologs, so not all of it need apply to this organism.
Only part of this genome's gene assignments is listed here.
Class: Metabolism > Metabolism of cofactors and vitamins

## Betaine biosynthesis, choline => betaine (module M00555, complete in this genome)
Step 1: Choline => Betaine aldehyde. Choline + Acceptor <=> Betaine aldehyde + Reduced acceptor (R01025, EC 1.1.99.1). Catalysed by choline dehydrogenase: CHDH (118173356).
Step 2: Betaine aldehyde => Betaine. Betaine aldehyde + NAD+ + H2O <=> Betaine + NADH + 2 H+ (R02565, EC 1.2.1.8). Catalysed by aldehyde dehydrogenase family 7 member A1: ALDH7A1 (118156246). Alternatively: Betaine aldehyde + NADP+ + H2O <=> Betaine + NADPH + 2 H+ (R02566, EC 1.2.1.8). Catalysed by aldehyde dehydrogenase family 7 member A1: ALDH7A1.

## Betaine metabolism, animals, betaine => glycine (module M00974, complete in this genome)
Step 1: Betaine => N,N-Dimethylglycine. Betaine + L-Homocysteine <=> N,N-Dimethylglycine + L-Methionine (R02821, EC 2.1.1.5). Catalysed by betaine-homocysteine S-methyltransferase: 118155754.
Step 2: N,N-Dimethylglycine => Sarcosine. N,N-Dimethylglycine + Tetrahydrofolate + Electron-transferring flavoprotein <=> Sarcosine + 5,10-Methylenetetrahydrofolate + Reduced electron-transferring flavoprotein (R01565, EC 1.5.8.4). Catalysed by dimethylglycine dehydrogenase: DMGDH (118155752).
Step 3: Sarcosine => Glycine. Sarcosine + Tetrahydrofolate + Electron-transferring flavoprotein <=> Glycine + 5,10-Methylenetetrahydrofolate + Reduced electron-transferring flavoprotein (R00611, EC 1.5.8.3). Catalysed by sarcosine dehydrogenase: SARDH (118175534).

## Methionine degradation (module M00035, partly present)
Step 1: L-Methionine => S-Adenosyl-L-methionine. Reaction R00177.
Step 2: S-Adenosyl-L-methionine => S-Adenosyl-L-homocysteine. S-Adenosyl-L-methionine + DNA cytosine <=> S-Adenosyl-L-homocysteine + 5-Methylcytosine in DNA (R04858, EC 2.1.1.37). Catalysed by DNA (cytosine-5)-methyltransferase 1: DNMT1 (118155441); DNA (cytosine-5)-methyltransferase 3: DNMT3A (118164158).
Step 3: S-Adenosyl-L-homocysteine => L-Homocysteine. S-Adenosyl-L-homocysteine + H2O <=> Adenosine + L-Homocysteine (R00192, EC 3.13.2.1). Catalysed by adenosylhomocysteinase: AHCY (118176735), AHCYL1 (118178377).
Step 4: L-Serine + L-Homocysteine => L-Cystathionine. L-Serine + L-Homocysteine <=> L-Cystathionine + H2O (R01290, EC 4.2.1.22). Catalysed by cystathionine beta-synthase: CBS (118160857).

## C1-unit interconversion, eukaryotes (module M00141, partly present)
Step 1: Tetrahydrofolate <=> 5,10-Methylenetetrahydrofolate. 5,10-Methylenetetrahydrofolate + Glycine + H2O <=> Tetrahydrofolate + L-Serine (R00945, EC 2.1.2.1). Catalysed by glycine hydroxymethyltransferase: SHMT2 (118155507), SHMT1 (118174414).
Step 2: 5,10-Methylenetetrahydrofolate <=> 5,10-Methenyltetrahydrofolate. Reaction R01220 or R01218.
Step 3: 5,10-Methenyltetrahydrofolate <=> 10-Formyltetrahydrofolate. Reaction R01655.
Step 4: 10-Formyltetrahydrofolate <=> Tetrahydrofolate. Tetrahydrofolate + Formate + ATP <=> ADP + Orthophosphate + 10-Formyltetrahydrofolate (R00943, EC 6.3.4.3). Catalysed by monofunctional C1-tetrahydrofolate synthase, mitochondrial: MTHFD1L (118163932).

## Further reactions
Tetrahydrofolate <=> 5,10-Methylenetetrahydrofolate. [Protein]-S8-aminomethyldihydrolipoyllysine + Tetrahydrofolate <=> Dihydrolipoylprotein + 5,10-Methylenetetrahydrofolate + Ammonia (R04125, EC 2.1.2.10). Catalysed by glycine cleavage system T protein (aminomethyltransferase): AMT (118157852).
5,10-Methylenetetrahydrofolate => 5-Methyltetrahydrofolate. 5-Methyltetrahydrofolate + NADP+ <=> 5,10-Methylenetetrahydrofolate + NADPH + H+ (R01224, EC 1.5.1.53). Catalysed by methylenetetrahydrofolate reductase (NADPH): MTHFR (118177074).
Dihydrofolate <=> Tetrahydrofolate. Tetrahydrofolate + NAD+ <=> Dihydrofolate + NADH + H+ (R00936, EC 1.5.1.3). Catalysed by dihydrofolate reductase: DHFR (118155951).
Dihydrofolate <=> Tetrahydrofolate. Tetrahydrofolate + NADP+ <=> Dihydrofolate + NADPH + H+ (R00939, EC 1.5.1.3). Catalysed by dihydrofolate reductase: DHFR.
5,10-Methenyltetrahydrofolate => Folinic acid. Folinic acid <=> 5,10-Methenyltetrahydrofolate + H2O (R02300, EC 2.1.2.10). Catalysed by glycine cleavage system T protein (aminomethyltransferase): AMT.
Folinic acid => 5,10-Methenyltetrahydrofolate. ATP + Folinic acid + H+ <=> ADP + Orthophosphate + 5,10-Methenyltetrahydrofolate (R02301, EC 6.3.3.2). Catalysed by 5-formyltetrahydrofolate cyclo-ligase: MTHFS (118172295).
10-Formyltetrahydrofolate => Tetrahydrofolate. 10-Formyltetrahydrofolate + NADP+ + H2O <=> Tetrahydrofolate + CO2 + NADPH + H+ (R00941, EC 1.5.1.6). Catalysed by formyltetrahydrofolate dehydrogenase: ALDH1L2 (118175319).
10-Formyltetrahydrofolate <=> Tetrahydrofolate. 10-Formyltetrahydrofolate + 1-(5'-Phosphoribosyl)-5-amino-4-imidazolecarboxamide <=> Tetrahydrofolate + 1-(5'-Phosphoribosyl)-5-formamido-4-imidazolecarboxamide (R04560, EC 2.1.2.3). Catalysed by phosphoribosylaminoimidazolecarboxamide formyltransferase / IMP cyclohydrolase: ATIC (118170023).
Glycine + S-Adenosyl-L-methionine => Sarcosine + S-Adenosyl-L-homocysteine. S-Adenosyl-L-methionine + Glycine <=> S-Adenosyl-L-homocysteine + Sarcosine (R00367, EC 2.1.1.20). Catalysed by glycine N-methyltransferase: GNMT (118165170).
Folate => Tetrahydrofolate. Tetrahydrofolate + 2 NAD+ <=> Folate + 2 NADH + 2 H+ (R00937, EC 1.5.1.3). Catalysed by dihydrofolate reductase: DHFR.
Folate => Tetrahydrofolate. Tetrahydrofolate + 2 NADP+ <=> Folate + 2 NADPH + 2 H+ (R00940, EC 1.5.1.3). Catalysed by dihydrofolate reductase: DHFR.
Folate <=> Dihydrofolate. Dihydrofolate + NAD+ <=> Folate + NADH + H+ (R02235, EC 1.5.1.3). Catalysed by dihydrofolate reductase: DHFR.
Folate <=> Dihydrofolate. Dihydrofolate + NADP+ <=> Folate + NADPH + H+ (R02236, EC 1.5.1.3). Catalysed by dihydrofolate reductase: DHFR.

## Other genes on the map
DLD (118160759): dihydrolipoyl dehydrogenase [K00382; EC 1.8.1.4]
GCSH (118172955): glycine cleavage system H protein [K02437]

## Modules complete in this genome
Betaine biosynthesis, choline => betaine (M00555)
Betaine metabolism, animals, betaine => glycine (M00974)
